Vesicle trafficking > post-Golgi trafficking > clathrin coated vesicle (CCV) machinery > AP-3 cargo adaptor complex > large subunit delta (AP3D)
Setaria viridis, MapMan bin assignment (PLAZA 5.0)

Identifier: 22.3.1.4.1
Parent bin: Vesicle trafficking > post-Golgi trafficking > clathrin coated vesicle (CCV) machinery > AP-3 cargo adaptor complex

Genes assigned to this bin (1):
- LOC117857626 (AP-3 complex subunit delta)
